FAD biosynthesis in Sagittula stellata E-37

Class: Cofactor biosynthesis. Proteins placed by automatic annotation (unreviewed entries).

Sub-pathway: FAD from FMN
Step 1 of 1: FAD synthase (EC 2.7.7.2). Genes: SSE37_00430 (A3K7D2)
  FMN + ATP + H(+) = FAD + diphosphate [RHEA:17237]
Step 1 of 1: FAD synthase (EC 2.7.7.2); riboflavin kinase (EC 2.7.1.26). Genes: SSE37_21217 (A3JYI1)
  FMN + ATP + H(+) = FAD + diphosphate [RHEA:17237]
  riboflavin + ATP = FMN + ADP + H(+) [RHEA:14357]
